# Nitrogen metabolism - Pantoea rwandensis
KEGG pathway kln00910
Organism: Pantoea rwandensis (Prokaryotes > Bacteria > Enterobacteria > Pantoea)
Derived from the reference map by orthology, which does not show that the pathway is active here.
Class: Metabolism > Energy metabolism

[Assimilatory nitrate reduction, nitrate => ammonia (module M00531, complete in this genome)]
Step 1: Nitrate <=> Nitrite. Nitrite + Acceptor + H2O <=> Nitrate + Reduced acceptor (R00798, EC 1.7.99.-). Catalysed by assimilatory nitrate reductase catalytic subunit: LH22_11080; nitrate reductase (cytochrome): LH22_08210; nitrate reductase (cytochrome), electron transfer subunit: napB (LH22_08215).
Step 2: Nitrite => Ammonia. Ammonia + 3 NAD+ + 2 H2O <=> Nitrite + 3 NADH + 3 H+ (R00787, EC 1.7.1.15, 1.7.1.4). Catalysed by nitrite reductase [NAD(P)H]: LH22_11075; nitrite reductase (NADH) large subunit: LH22_03925; nitrite reductase (NADH) small subunit: nirD (LH22_03920). Alternatively: Ammonia + 3 NADP+ + 2 H2O <=> Nitrite + 3 NADPH + 3 H+ (R00789, EC 1.7.1.4). Catalysed by nitrite reductase [NAD(P)H]: LH22_11075.

[Further reactions]
  Nitrate => Nitrite. 2 Ferrocytochrome + Nitrate <=> 2 Ferricytochrome + Nitrite + H2O (R03071, EC 1.9.6.1). Catalysed by nitrate reductase (cytochrome): LH22_08210.
  Ammonia => L-Glutamine. ATP + L-Glutamate + Ammonia <=> ADP + Orthophosphate + L-Glutamine (R00253, EC 6.3.1.2). Catalysed by glutamine synthetase: glnA (LH22_02565).
  L-Glutamate <=> Ammonia. L-Glutamate + NADP+ + H2O <=> 2-Oxoglutarate + Ammonia + NADPH + H+ (R00248, EC 1.4.1.13). Catalysed by glutamate synthase (NADPH) large chain: LH22_19995.
  L-Glutamine => L-Glutamate. 2 L-Glutamate + NADP+ <=> L-Glutamine + 2-Oxoglutarate + NADPH + H+ (R00114, EC 1.4.1.13). Catalysed by glutamate synthase (NADPH) large chain: LH22_19995.
  CO2 => HCO3-. HCO3- + H+ <=> CO2 + H2O (R10092, EC 4.2.1.1). Catalysed by carbonic anhydrase: LH22_05020, LH22_15835.

[Other genes on the map]
  LH22_11060: NrtA [K15576]
  LH22_11065: nitrate ABC transporter permease [K15577]
  LH22_11070: nitrate ABC transporter ATP-binding protein [K15578; EC 7.3.2.4]

[Modules complete in this genome]
  Assimilatory nitrate reduction, nitrate => ammonia (M00531)
  Dissimilatory nitrate reduction, nitrate => ammonia (M00530)
